One subsystem of Gut microbiome atlas model msp_0563, a genome-scale metabolic model of unclassified Lachnospiraceae (metagenomic species pangenome msp_0563): 9 reactions.
The model file names no subsystems; reactions are grouped by the subsystem or pathway that their identifiers have in BiGG, VMH, KEGG or MetaCyc, so a group may be only a fragment of its pathway.

reaction | equation | compartment | EC | gene rule | PMID
Oxalosuccinate:NADP+ oxidoreductase (decarboxylating) | H+ + Oxalosuccinate -> CO2 + 2-Oxoglutarate | cytosol | 1.1.1.42 | - | -
2-oxoglutarate:ferredoxin oxidoreductase (decarboxylating) | CoA + 2-Oxoglutarate + 2 Oxidizedferredoxin -> CO2 + 2 H+ + Succinyl-CoA + 2 Reducedferredoxin | cytosol | 1.2.7.3 | - | -
Pyruvate:carbon-dioxide ligase (ADP-forming) | ATP + Pyruvate + H2CO3 <-> ADP + Phosphate + Oxaloacetate + H+ | cytosol | 6.4.1.1 | - | -
Citrate oxaloacetate-lyase ((pro-3S)-CH2COO- -> acetyl-CoA) | H2O + Acetyl-CoA + Oxaloacetate -> CoA + H+ + Citrate | cytosol | 2.3.3.1, 2.3.3.3, 4.1.3.7 | - | -
citrate hydro-lyase | Citrate <-> H2O + cis-Aconitate | cytosol | 4.2.1.3, 4.2.1.4 | - | -
isocitrate hydro-lyase | Isocitrate <-> H2O + cis-Aconitate | cytosol | 4.2.1.3 | - | -
(S)-Malate hydro-lyase | L-Malate <-> H2O + Fumarate | cytosol | 4.2.1.2 | - | -
Succinate:ubiquinone oxidoreductase | Succinate + Q <-> Fumarate + QH2 | cytosol | 1.3.5.1 | - | -
Isocitrate:NADP+ oxidoreductase (decarboxylating) | NADPH + H+ + Oxalosuccinate -> NADP + Isocitrate | cytosol | 1.1.1.42 | - | -

Subsystem: Citrate cycle (TCA cycle)